Exchange/demand reaction in Alistipes provencensis DSM 102308
Subsystem of AGORA2 Alistipes provencensis DSM 102308, a genome-scale metabolic model of Alistipes provencensis DSM 102308, version 2.01. It holds 87 reactions and 94 genes.

1. Demand for ATP, Cytosolic
   ATP + Water => ADP + proton + hydrogenphosphate  (cytosol)
   MetaNetX MNXR892

2. DNA replication
   => DNA replication  (cytosol)
   Genes: ((BN5935_RS11655 or BN5935_RS12130) and BN5935_RS05665 and BN5935_RS10665 and BN5935_RS05595 and BN5935_RS02720 and BN5935_RS12185 and BN5935_RS01325 and BN5935_RS08830 and BN5935_RS12615 and BN5935_RS13830 and BN5935_RS04400) or BN5935_RS09235 or BN5935_RS09960

3. Protein biosynthesis
   => Protein biosynthesis  (cytosol)
   Genes: (BN5935_RS06095 and BN5935_RS08560 and BN5935_RS06225 and BN5935_RS06165 and BN5935_RS13545 and BN5935_RS06060 and BN5935_RS06035 and BN5935_RS08325 and BN5935_RS06085 and BN5935_RS06090 and BN5935_RS06155 and BN5935_RS07580 and BN5935_RS04770 and BN5935_RS08600 and BN5935_RS06010 and BN5935_RS06045 and BN5935_RS00120 and BN5935_RS07640 and BN5935_RS00125 and BN5935_RS02535 and BN5935_RS06105 and BN5935_RS05720 and BN5935_RS06005 and BN5935_RS09880 and BN5935_RS03730 and BN5935_RS13550 and BN5935_RS02540 and BN5935_RS06115 and BN5935_RS07645 and BN5935_RS06030 and BN5935_RS06150 and BN5935_RS01145 and BN5935_RS00400 and BN5935_RS06120 and BN5935_RS02725 and BN5935_RS00615 and BN5935_RS06055 and BN5935_RS00395 and BN5935_RS13540 and BN5935_RS06145 and BN5935_RS06050 and BN5935_RS01055 and BN5935_RS06025 and BN5935_RS05995 and BN5935_RS12095 and BN5935_RS01800 and BN5935_RS10565 and BN5935_RS04740 and BN5935_RS07345 and BN5935_RS06075 and BN5935_RS11155 and BN5935_RS02680 and BN5935_RS02545 and BN5935_RS06100 and BN5935_RS06040 and BN5935_RS13480 and BN5935_RS03540 and BN5935_RS06110 and BN5935_RS06065 and BN5935_RS06070 and BN5935_RS08625 and BN5935_RS07350 and BN5935_RS02510 and BN5935_RS11965 and BN5935_RS06020 and BN5935_RS06080 and BN5935_RS06140 and BN5935_RS01090 and BN5935_RS08665) or BN5935_RS07650 or BN5935_RS04595 or BN5935_RS01320 or BN5935_RS07635

4. RNA transcription
   => RNA transcription  (cytosol)
   Genes: (BN5935_RS07655 or BN5935_RS07660) and BN5935_RS00685 and BN5935_RS01210 and BN5935_RS04235 and (BN5935_RS07660 or BN5935_RS07655) and BN5935_RS00040 and BN5935_RS06160

Boundary reactions, extracellular space, both ways: 1,2-Diacyl-sn-glycerol (dioctadecanoyl, n-C18:0); Acetate; Acetaldehyde; Adenine; Adenosine; Adenosylcobalamin; L-arabinose; L-arginine; Biotin; calcium(2+); Cob(I)alamin; Cadmium; Chloride; Carbon dioxide; Co2+; chromate; Cu2+; Cytidine; 2-deoxyadenosine; Deoxycytidine; laurate; Deoxyguanosine; Deoxyinosine; Deoxyuridine; Ethanol; Fe2+; Fe3+; Formate; D-Fructose; Fumarate; D-Galacturonate; glycolaldehyde; D-glucose; D-glucuronate; Glycerol; Glycerol 3-phosphate; Guanosine; Reduced glutathione; proton; Water; Hg2+; L-isoleucine; Indole; Inosine; potassium; D-lactate; Lactose; Maltose; D-Mannose; mannotriose (beta-1,4); L-methionine; magnesium; Mn2+; D-Mannitol; Sodium; Nicotinate; Ammonium; O2; Lead; L-phenylalanine; Protoheme; hydrogenphosphate; (R)-Pantothenate; Diphosphate; Pyridoxal; Raffinose; D-ribose; Riboflavin; L-Rhamnose; Siroheme; sulfate; Stachyose; Succinate; Thiamin; Thymidine; L-tryptophan; Urea; Uridine; L-valine; aldehydo-D-xylose; Zinc.

Boundary reactions, cytosol, both ways: Produced biomass; Peptidoglycan polymer (n-1 subunits).

Genes: BN5935_RS11655, BN5935_RS12130, BN5935_RS05665, BN5935_RS10665, BN5935_RS05595, BN5935_RS02720, BN5935_RS12185, BN5935_RS01325, BN5935_RS08830, BN5935_RS12615, BN5935_RS13830, BN5935_RS04400, BN5935_RS09235, BN5935_RS09960, BN5935_RS06095, BN5935_RS08560, BN5935_RS06225, BN5935_RS06165, BN5935_RS13545, BN5935_RS06060, BN5935_RS06035, BN5935_RS08325, BN5935_RS06085, BN5935_RS06090, BN5935_RS06155, BN5935_RS07580, BN5935_RS04770, BN5935_RS08600, BN5935_RS06010, BN5935_RS06045, BN5935_RS00120, BN5935_RS07640, BN5935_RS00125, BN5935_RS02535, BN5935_RS06105, BN5935_RS05720, BN5935_RS06005, BN5935_RS09880, BN5935_RS03730, BN5935_RS13550, BN5935_RS02540, BN5935_RS06115, BN5935_RS07645, BN5935_RS06030, BN5935_RS06150, BN5935_RS01145, BN5935_RS00400, BN5935_RS06120, BN5935_RS02725, BN5935_RS00615, BN5935_RS06055, BN5935_RS00395, BN5935_RS13540, BN5935_RS06145, BN5935_RS06050, BN5935_RS01055, BN5935_RS06025, BN5935_RS05995, BN5935_RS12095, BN5935_RS01800, BN5935_RS10565, BN5935_RS04740, BN5935_RS07345, BN5935_RS06075, BN5935_RS11155, BN5935_RS02680, BN5935_RS02545, BN5935_RS06100, BN5935_RS06040, BN5935_RS13480, BN5935_RS03540, BN5935_RS06110, BN5935_RS06065, BN5935_RS06070, BN5935_RS08625, BN5935_RS07350, BN5935_RS02510, BN5935_RS11965, BN5935_RS06020, BN5935_RS06080, BN5935_RS06140, BN5935_RS01090, BN5935_RS08665, BN5935_RS07650, BN5935_RS04595, BN5935_RS01320, BN5935_RS07635, BN5935_RS07655, BN5935_RS07660, BN5935_RS00685, BN5935_RS01210, BN5935_RS04235, BN5935_RS00040, BN5935_RS06160